Clusters of the STRING functional association network
Organism: Aeromonas hydrophila subsp. hydrophila ATCC 7966

Nitrogen metabolism, and Glutathione metabolism: glnA, gshA, AHA_RS03790, hcp, AHA_RS05610, AHA_RS07520, gdhA, pepB, ygfK, AHA_RS11565, pepN, AHA_RS12055, gltB, AHA_RS13675, aspC, ggt, gshB, FadH, nirD, nirB-1, AHA_RS17275, pepD, AHA_RS17660, pepA, AHA_RS20580, nirB-2, AHA_RS20910
Nitrogen metabolism, and Dihydroprymidine dehydrogenase domain II: glnA, AHA_RS03790, hcp, AHA_RS05610, AHA_RS07520, ygfK, AHA_RS11565, gltB, FadH, nirD, nirB-1, AHA_RS17275, AHA_RS20580, nirB-2, AHA_RS20910
Nitrogen metabolism: glnA, AHA_RS03790, hcp, AHA_RS11565, nirD, nirB-1, AHA_RS17275, nirB-2, AHA_RS20910
BFD-like [2Fe-2S] binding domain, and Rieske-like [2Fe-2S] domain: nirD, nirB-1, AHA_RS17275, nirB-2
Mixed, incl. Dihydroprymidine dehydrogenase domain II, and Xenobiotic catabolic process: AHA_RS05610, AHA_RS07520, ygfK, gltB, FadH, AHA_RS20580
Glutathione metabolism, and Aspartate/other aminotransferase: gshA, gdhA, pepB, pepN, AHA_RS12055, AHA_RS13675, aspC, ggt, gshB, pepD, AHA_RS17660, pepA
Peptidase M17, leucyl aminopeptidase, C-terminal: pepB, pepN, AHA_RS12055, pepA
Mixed, incl. Omega peptidase activity, and Aspartate/other aminotransferase: gdhA, AHA_RS13675, aspC, ggt, AHA_RS17660
Mixed, incl. Tryptophan/tyrosine transporter, and 4Fe-4S binding domain: norR, norV, norW, AHA_RS00605, AHA_RS00610, AHA_RS00615
Arginine and proline metabolism: AHA_RS01200, AHA_RS01390, AHA_RS06395, speG, AHA_RS14905, AHA_RS19290, AHA_RS20905
Mixed, incl. Pseudouridine synthase, RsuA/RluB/E/F, and Chromosome segregation: smc, AHA_RS07105, nudJ, AHA_RS07130, AHA_1627, rluF, der, cmk, rlmI, rsuA, AHA_RS14735, tesB, rluB, scpB, AHA_RS14755, AHA_RS14760, rnm, AHA_2922, AHA_RS16075
Mixed, incl. Chromosome segregation, and L-threonylcarbamoyladenylate synthase: smc, der, cmk, AHA_RS14735, tesB, rluB, scpB, AHA_RS14755, AHA_RS14760, rnm, AHA_2922
Mixed, incl. Chromosome partition, and RecF/RecN/SMC, N-terminal: smc, der, cmk, rluB, scpB, AHA_RS14755
Thioredoxin-like superfamily, and Reactive oxygen species metabolic process: gor, trx, AHA_RS02335, AHA_RS02540, tpx, AHA_RS03240, AHA_RS05680, AHA_RS05710, AHA_RS05715, rlmG, AHA_RS05725, AHA_RS06125, AHA_RS06385, AHA_RS06605, AHA_RS06625, sodB, AHA_RS07065, AHA_RS07090, AHA_RS07620, AHA_RS08510, ahpF, ahpC, trxB, AHA_RS09885, tnaA, AHA_RS11260, AHA_RS11285, AHA_RS11665, AHA_RS12155, trxC, AHA_RS13430, AHA_RS14170, AHA_3337, AHA_RS20180
Thioredoxin-like superfamily, and Reactive oxygen species metabolic process: gor, trx, AHA_RS02540, tpx, AHA_RS03240, AHA_RS05680, AHA_RS06125, AHA_RS06385, AHA_RS06605, AHA_RS06625, sodB, AHA_RS07090, AHA_RS07620, AHA_RS08510, ahpF, ahpC, trxB, tnaA, AHA_RS11260, AHA_RS11285, AHA_RS11665, AHA_RS12155, trxC, AHA_RS13430, AHA_3337, AHA_RS20180
Mixed, incl. Reactive oxygen species metabolic process, and Peroxiredoxin activity: trx, tpx, AHA_RS05680, AHA_RS06625, sodB, AHA_RS07620, AHA_RS08510, ahpF, ahpC, trxB, tnaA, trxC, AHA_RS20180
Mixed, incl. Thioredoxin, and Peroxiredoxin, C-terminal: trx, AHA_RS07620, AHA_RS08510, ahpF, ahpC, trxB, trxC
Glutathione metabolism: gor, AHA_RS03240, AHA_RS06125, AHA_RS06385, AHA_RS06605, AHA_RS07090, AHA_RS11260, AHA_RS11285, AHA_RS11665, AHA_RS12155, AHA_RS13430
Glutathione S-transferase, N-terminal: AHA_RS06125, AHA_RS07090, AHA_RS11260, AHA_RS11665, AHA_RS13430
Mixed, incl. Glutaredoxin, and BolA protein: AHA_RS05710, AHA_RS05715, rlmG, AHA_RS05725, AHA_RS07065, AHA_RS14170
Cytochrome complex assembly, and Oxidoreductase activity, acting on a sulfur group of donors, disulfide as acceptor: AHA_RS00920, dsbD, ccmA, ccmB, ccmC, ccmD, ccmE, ccmF-1, dsbE, AHA_RS07045, ccmI, AHA_RS07805, AHA_RS08440, dsbB, ccmF-2, AHA_RS12470, nrfF, msrA, dsbC, msrB, AHA_RS18905, AHA_RS18910, AHA_RS18915, AHA_RS18920, AHA_RS18925, dsbA
Thioredoxin domain, and Oxidoreductase activity, acting on a sulfur group of donors, disulfide as acceptor: AHA_RS00920, dsbD, AHA_RS07805, AHA_RS08440, dsbB, msrA, dsbC, msrB, AHA_RS18905, AHA_RS18910, AHA_RS18915, AHA_RS18920, AHA_RS18925, dsbA
Mixed, incl. DsbD gamma, and Thioredoxin-like fold: dsbD, dsbB, dsbC, AHA_RS18905, AHA_RS18910, AHA_RS18915, AHA_RS18920, dsbA
Mixed, incl. L28p-like, and Zinc-binding ribosomal protein: rpmB, rpmG, rpsT, rplU, rpmA
Oxidoreductase activity, acting on a sulfur group of donors, disulfide as acceptor, and AhpC/TSA family: AHA_RS00920, AHA_RS07805, AHA_RS08440, msrA, msrB, AHA_RS18925
Cytochrome complex assembly: ccmA, ccmB, ccmC, ccmD, ccmE, ccmF-1, dsbE, AHA_RS07045, ccmI, ccmF-2, AHA_RS12470, nrfF
Cytochrome c-type biogenesis: ccmA, ccmB, ccmC, ccmD, ccmE
Mixed, incl. Fatty acid synthase activity, and Biotin metabolism: fabV, fabH-2, fabZ, fabB, FabG, AHA_RS11340, yidZ, AHA_RS11350, fabH, fabD, fabG, fabF, pabC, mltG, AHA_RS11415, AHA_RS11420, fabA, AHA_RS12560, fabV-2, AHA_RS15360, AHA_RS15365, AHA_RS15370, AHA_RS17115, AHA_RS17120, AHA_RS17125, AHA_RS17130, AHA_RS17135, AHA_RS17140, AHA_RS17145, AHA_RS17150, AHA_RS17160, AHA_RS17165, AHA_RS17170, AHA_RS17175, acpP-2, AHA_RS17185, AHA_RS17190, AHA_RS17195, AHA_RS17200, AHA_RS17205, AHA_RS20860, AHA_RS20865
Mixed, incl. Fatty acid synthase activity, and Biotin metabolism: fabV, fabH-2, fabZ, fabB, FabG, fabH, fabD, fabG, fabF, fabA, AHA_RS12560, fabV-2, AHA_RS15360, AHA_RS15365, AHA_RS15370, AHA_RS17115, AHA_RS17120, AHA_RS17125, AHA_RS17130, AHA_RS17135, AHA_RS17140, AHA_RS17145, AHA_RS17150, AHA_RS17160, AHA_RS17165, AHA_RS17170, AHA_RS17175, acpP-2, AHA_RS17185, AHA_RS17190, AHA_RS17195, AHA_RS17200, AHA_RS17205, AHA_RS20860, AHA_RS20865
Mixed, incl. Fatty acid synthase activity, and Biotin metabolism: fabV, fabH-2, fabZ, fabB, FabG, fabH, fabD, fabG, fabF, fabA, fabV-2, AHA_RS17115, AHA_RS17120, AHA_RS17125, AHA_RS17130, AHA_RS17135, AHA_RS17140, AHA_RS17145, AHA_RS17150, AHA_RS17160, AHA_RS17165, AHA_RS17170, AHA_RS17175, acpP-2, AHA_RS17185, AHA_RS17190, AHA_RS17195, AHA_RS17200, AHA_RS17205
Mixed, incl. Beta-ketoacyl synthase, N-terminal, and Acyl carrier activity: AHA_RS17115, AHA_RS17120, AHA_RS17125, AHA_RS17130, AHA_RS17135, AHA_RS17140, AHA_RS17145, AHA_RS17150, AHA_RS17160, AHA_RS17165, AHA_RS17170, AHA_RS17175, acpP-2, AHA_RS17185, AHA_RS17190, AHA_RS17195
Mixed, incl. Acyl carrier activity, and FabA-like domain: AHA_RS17145, AHA_RS17150, AHA_RS17160, AHA_RS17165, AHA_RS17170, AHA_RS17175, acpP-2, AHA_RS17185, AHA_RS17190, AHA_RS17195
Acyl carrier activity, and FabA-like domain: AHA_RS17165, acpP-2, AHA_RS17185, AHA_RS17190, AHA_RS17195
Beta-ketoacyl synthase, and Biotin metabolism: AHA_RS17115, AHA_RS17120, AHA_RS17125, AHA_RS17130, AHA_RS17140
Fatty acid synthase activity: fabV, fabH-2, fabZ, fabB, FabG, fabH, fabD, fabG, fabF, fabA, fabV-2
3-oxoacyl-[acyl-carrier-protein] synthase activity, and S-acyltransferase activity: fabH-2, fabB, fabH, fabD, fabG, fabF
Mixed, incl. Phenylacetic acid degradation-related domain, and 3-Oxoacyl-[acyl-carrier-protein (ACP)] synthase III: AHA_RS12560, AHA_RS15360, AHA_RS15365, AHA_RS15370, AHA_RS20860, AHA_RS20865
Mixed, incl. Ubiquinone binding, and Aminotransferase class IV: AHA_RS11340, yidZ, AHA_RS11350, pabC, mltG, AHA_RS11415, AHA_RS11420
Tryptophan-tRNA ligase, and Peptidyl-tyrosine modification: trpS-1, AHA_RS11330, AHA_RS16105, trpS-2, gph-2
Sulfur metabolism, and Heme biosynthetic process: hemB, glpE, hemG, hemF, hemN, hemD, hemC, cysQ-1, AHA_RS03035, cysT, cysW, cysA, hemE, AHA_RS05880, AHA_RS07515, hemH, AHA_RS13000, AHA_RS13005, asrA, asrB, asrC, cysG1, pdsA, tauA, tauB, tauC, tauD, hemA, AHA_RS17055, cysI, cysH, AHA_RS17250, AHA_RS17255, AHA_RS17260, AHA_RS17265, cobA, cysQ-2, hemL, cysC, AHA_RS18015, cysN, cysD, cysG2, cysG3, AHA_RS20850, AHA_RS20995
